Organism: Marilutibacter penaei. Proteins placed by automatic annotation (unreviewed entries).

Sub-pathway: 5-aminolevulinate from L-glutamyl-tRNA(Glu)
Step 1 of 2: glutamyl-tRNA reductase (EC 1.2.1.70). Genes: hemA (H4F99_07880, A0A7W3U3S9)
  (S)-4-amino-5-oxopentanoate + tRNA(Glu) + NADP(+) = L-glutamyl-tRNA(Glu) + NADPH + H(+) [RHEA:12344]
Step 2 of 2: glutamate-1-semialdehyde 2,1-aminomutase (EC 5.4.3.8). Genes: hemL (H4F99_00020, A0A7W3YD71)
  (S)-4-amino-5-oxopentanoate = 5-aminolevulinate [RHEA:14265]

Sub-pathway: coproporphyrinogen-III from 5-aminolevulinate
Step 1 of 4: porphobilinogen synthase (EC 4.2.1.24). Genes: hemB (H4F99_02005, A0A7W3YDP9)
  2 5-aminolevulinate = porphobilinogen + 2 H2O + H(+) [RHEA:24064]
Step 2 of 4: hydroxymethylbilane synthase (EC 2.5.1.61). Genes: hemC (H4F99_01570, A0A7W3U1D1)
  4 porphobilinogen + H2O = hydroxymethylbilane + 4 NH4(+) [RHEA:13185]
Step 3 of 4: uroporphyrinogen-III synthase (EC 4.2.1.75). Genes: H4F99_02090 (A0A7W3U1P6)
  hydroxymethylbilane = uroporphyrinogen III + H2O [RHEA:18965]
Step 4 of 4: uroporphyrinogen decarboxylase (EC 4.1.1.37). Genes: hemE (H4F99_06690, A0A7W3U3C4)
  uroporphyrinogen III + 4 H(+) = coproporphyrinogen III + 4 CO2 [RHEA:19865]

Sub-pathway: protoporphyrinogen-IX from coproporphyrinogen-III (O2 route)
Step 1 of 1: coproporphyrinogen oxidase (EC 1.3.3.3). Genes: hemF (H4F99_02060, A0A7W3U1N8)
  coproporphyrinogen III + O2 + 2 H(+) = protoporphyrinogen IX + 2 CO2 + 2 H2O [RHEA:18257]

Sub-pathway: protoporphyrin-IX from protoporphyrinogen-IX
Step 1 of 1. Genes: H4F99_13700 (A0A7W3YF60)
  protoporphyrinogen IX + 3 A = protoporphyrin IX + 3 AH2 [RHEA:62000]

Pathway: protoporphyrin-IX biosynthesis (porphyrin-containing compound metabolism) in Marilutibacter penaei.
